IMP biosynthesis via de novo pathway in Methanococcoides burtonii DSM 6242

Class: Purine metabolism. Proteins placed by automatic annotation (unreviewed entries).

Sub-pathway: N(1)-(5-phospho-D-ribosyl)glycinamide from 5-phospho-alpha-D-ribose 1-diphosphate
Step 1 of 2: amidophosphoribosyltransferase (EC 2.4.2.14). Genes: purF (Mbur_2179, Q12U32)
  5-phospho-beta-D-ribosylamine + L-glutamate + diphosphate = 5-phospho-alpha-D-ribose 1-diphosphate + L-glutamine + H2O [RHEA:14905]

Sub-pathway: N(2)-formyl-N(1)-(5-phospho-D-ribosyl)glycinamide from N(1)-(5-phospho-D-ribosyl)glycinamide (10-formyl THF route)
Step 1 of 1: phosphoribosylglycinamide formyltransferase 1 (EC 2.1.2.2). Genes: purN (Mbur_1812, Q12V28)
  N(1)-(5-phospho-beta-D-ribosyl)glycinamide + (6R)-10-formyltetrahydrofolate = N(2)-formyl-N(1)-(5-phospho-beta-D-ribosyl)glycinamide + (6S)-5,6,7,8-tetrahydrofolate + H(+) [RHEA:15053]

Sub-pathway: 5-amino-1-(5-phospho-D-ribosyl)imidazole from N(2)-formyl-N(1)-(5-phospho-D-ribosyl)glycinamide
Step 1 of 2: phosphoribosylformylglycinamidine synthase (EC 6.3.5.3). Genes: purL (Mbur_2051, Q12UE9), purS (Mbur_0462, Q12YM9)
  N(2)-formyl-N(1)-(5-phospho-beta-D-ribosyl)glycinamide + L-glutamine + ATP + H2O = 2-formamido-N(1)-(5-O-phospho-beta-D-ribosyl)acetamidine + L-glutamate + ADP + phosphate + H(+) [RHEA:17129]
Step 1 of 2: phosphoribosylformylglycinamidine synthase (EC 6.3.5.3); glutaminase (EC 3.5.1.2). Genes: purQ (Mbur_0461, Q12YN0)
  N(2)-formyl-N(1)-(5-phospho-beta-D-ribosyl)glycinamide + L-glutamine + ATP + H2O = 2-formamido-N(1)-(5-O-phospho-beta-D-ribosyl)acetamidine + L-glutamate + ADP + phosphate + H(+) [RHEA:17129]
  L-glutamine + H2O = L-glutamate + NH4(+) [RHEA:15889]

Sub-pathway: 5-amino-1-(5-phospho-D-ribosyl)imidazole-4-carboxylate from 5-amino-1-(5-phospho-D-ribosyl)imidazole (N5-CAIR route)
Step 2 of 2: 5-(carboxyamino)imidazole ribonucleotide mutase (EC 5.4.99.18). Genes: purE (Mbur_0877, Q12XK0)
  5-carboxyamino-1-(5-phospho-D-ribosyl)imidazole + H(+) = 5-amino-1-(5-phospho-D-ribosyl)imidazole-4-carboxylate [RHEA:13193]

Sub-pathway: 5-amino-1-(5-phospho-D-ribosyl)imidazole-4-carboxamide from 5-amino-1-(5-phospho-D-ribosyl)imidazole-4-carboxylate
Step 2 of 2: adenylosuccinate lyase (EC 4.3.2.2). Genes: purB (Mbur_1160, Q12WU3)
  (2S)-2-[5-amino-1-(5-phospho-beta-D-ribosyl)imidazole-4-carboxamido]succinate = 5-amino-1-(5-phospho-beta-D-ribosyl)imidazole-4-carboxamide + fumarate [RHEA:23920]
  N(6)-(1,2-dicarboxyethyl)-AMP = fumarate + AMP [RHEA:16853]

Not placed at a step:
Other members. Genes: Mbur_1928 (Q12UR7)
